Chorismate biosynthesis in Litoreibacter ponti

Class: Metabolic intermediate biosynthesis. Proteins placed by automatic annotation (unreviewed entries).

Sub-pathway: chorismate from D-erythrose 4-phosphate and phosphoenolpyruvate
Step 2 of 7: 3-dehydroquinate synthase (EC 4.2.3.4). Genes: aroB (C8N43_3088, A0A2T6BDW9)
  7-phospho-2-dehydro-3-deoxy-D-arabino-heptonate = 3-dehydroquinate + phosphate [RHEA:21968]
Step 3 of 7: 3-dehydroquinate dehydratase (EC 4.2.1.10). Genes: aroQ (C8N43_0650, A0A2T6BIW3)
  3-dehydroquinate = 3-dehydroshikimate + H2O [RHEA:21096]
Step 4 of 7: shikimate dehydrogenase (NADP(+)) (EC 1.1.1.25). Genes: aroE (C8N43_2554, A0A2T6BP74)
  shikimate + NADP(+) = 3-dehydroshikimate + NADPH + H(+) [RHEA:17737]
Step 5 of 7: shikimate kinase (EC 2.7.1.71). Genes: aroK (C8N43_3087, A0A2T6BE12)
  shikimate + ATP = 3-phosphoshikimate + ADP + H(+) [RHEA:13121]
Step 6 of 7: 3-phosphoshikimate 1-carboxyvinyltransferase (EC 2.5.1.19). Genes: aroA (C8N43_3076, A0A2T6BDW7)
  3-phosphoshikimate + phosphoenolpyruvate = 5-O-(1-carboxyvinyl)-3-phosphoshikimate + phosphate [RHEA:21256]
Step 7 of 7: chorismate synthase (EC 4.2.3.5). Genes: aroC (C8N43_2525, A0A2T6BP80)
  5-O-(1-carboxyvinyl)-3-phosphoshikimate = chorismate + phosphate [RHEA:21020]
